Organism: Legionella adelaidensis. Proteins placed by automatic annotation (unreviewed entries).

Sub-pathway: 7,8-dihydroneopterin triphosphate from GTP
Step 1 of 1: GTP cyclohydrolase I (EC 3.5.4.16). Genes: folE (Lade_1841, A0A0W0R0D8)
  GTP + H2O = 7,8-dihydroneopterin 3'-triphosphate + formate + H(+) [RHEA:17473]

Pathway: 7,8-dihydroneopterin triphosphate biosynthesis (cofactor biosynthesis) in Legionella adelaidensis.
